472441 targets
Arabidopsis lyrata, PlantRegMap

Method: promoter motif matches that lie in conserved elements or pass the FunTFBS conservation filter

Targets with a functional binding site (FunTFBS) (43):
311471, 320706, 470154, 470205, 470534, 475994, 476818, 479281, 480865, 482295, 486080, 486562, 487349, 488035, 489361, 489362, 491132, 491673, 492961, 494254, 495950, 496697, 896296, 903120, 912452,
915279, 917207, 919050, 921262, 922003, 923419, 926362, 930639, 931296, 936277, 938238, 940214, 940877, 941198, 949448, 949730, 949750, 951452

Targets with a motif in a conserved element (139):
313859 314370 316812 319217 323036 327250 335160 335577 335722 336321 340666 341017 346068 347295 358193 358793 470256 470295 471781 471848 472406 473228 474982 475984 476101
476190 476191 476452 477001 477147 477231 477281 478180 478702 478704 478740 478911 479119 479270 479575 480901 481139 481450 481867 482241 485166 485340 485678 485684 486111
486454 486972 487101 487252 487801 487936 488199 488497 488687 489460 490119 490398 490456 490815 490825 490999 491067 491070 492479 492758 492759 492851 493126 493235 494284
494441 494617 495055 496351 496564 496680 496872 496922 887794 891414 893017 894259 896860 903629 903697 904675 906345 908122 914106 914363 918162 918948 920489 920749 921244
921889 923657 926380 926602 927147 927264 928483 928823 928824 929585 931351 932388 934744 935148 935283 937580 938123 938240 938493 939329 939849 941236 942596 942897 943400
943680 944375 944713 945637 945907 947463 950456 950946 951248 951352 951469 951826 951853 952298
